Carbohydrate-active enzymes of one genome, by CAZy family (locus or protein name [GenBank protein]).
Glycoside Hydrolases (GH) in 553 proteins; GlycosylTransferases (GT) in 657 proteins; Polysaccharide Lyases (PL) in 23 proteins; Carbohydrate Esterases (CE) in 78 proteins; Auxiliary Activitys (AA) in 78 proteins; Carbohydrate-Binding Modules (CBM) in 161 proteins

GH1
  MABAN_08.2559 [CAL9039350.1]
  MABAN_03.3257 [CAL9049375.1]
  MABAN_05.2691 (fragment) [CAL9045841.1]
  MABAN_05.2447 [CAL9045615.1]
  MABAN_03.2367 [CAL9048569.1]
  MABAN_06.1447 [CAL9054869.1]
  MABAN_09.735 [CAL9040965.1]
  MABAN_02.300 [CAL9065658.1]
  MABAN_11.653 [CAL9068370.1]
  MABAN_03.2449 [CAL9048642.1]
  MABAN_01.2134 (fragment) [CAL9065035.1]
  MABAN_09.1297 [CAL9041488.1]
  MABAN_04.150 [CAL9049786.1]
  MABAN_03.2364 [CAL9048566.1]
  MABAN_01.1258 [CAL9064228.1]
  MABAN_09.1676 [CAL9041836.1]
  MABAN_09.1679 [CAL9041839.1]
  MABAN_03.2349 (fragment) [CAL9048551.1]
  MABAN_11.639 [CAL9068357.1]
  MABAN_08.3441 [CAL9040156.1]
  MABAN_08.1493 [CAL9038373.1]
  MABAN_03.2351 [CAL9048553.1]
  MABAN_04.3731 [CAL9053099.1]
  MABAN_07.2335 [CAL9062396.1]
  MABAN_09.799 [CAL9041025.1]
GH1+GH1
  MABAN_06.3071 [CAL9056355.1]
  MABAN_11.546 [CAL9068268.1]
GH2
  MABAN_11.1860 [CAL9069486.1]
  MABAN_03.885 [CAL9047216.1]
GH3
  MABAN_03.433 (fragment) [CAL9046789.1]
  MABAN_09.2693 (fragment) [CAL9042762.1]
  MABAN_04.2279 [CAL9051761.1]
  MABAN_06.2387 [CAL9055726.1]
  MABAN_09.2801 [CAL9042857.1]
  MABAN_08.446 [CAL9037412.1]
  MABAN_03.430 (fragment) [CAL9046786.1]
  MABAN_06.470 [CAL9053978.1]
  MABAN_05.2645 [CAL9045799.1]
  MABAN_05.1219 [CAL9044487.1]
  MABAN_03.432 (fragment) [CAL9046788.1]
  MABAN_08.447 [CAL9037413.1]
  MABAN_09.1099 [CAL9041301.1]
  MABAN_11.1258 [CAL9068936.1]
  MABAN_05.880 [CAL9044163.1]
  MABAN_03.3395 [CAL9049499.1]
  MABAN_06.3928 [CAL9057140.1]
  MABAN_04.1546 (fragment) [CAL9051084.1]
  MABAN_06.1741 [CAL9055138.1]
  MABAN_06.1740 (fragment) [CAL9055137.1]
  MABAN_11.1265 [CAL9068943.1]
  MABAN_03.429 (fragment) [CAL9046785.1]
GH3+GH3
  MABAN_04.772 (fragment) [CAL9050369.1]
GH5
  MABAN_06.1484 [CAL9054903.1]
  MABAN_04.815 [CAL9050410.1]
  MABAN_06.3225 (fragment) [CAL9056500.1]
  MABAN_03.1044 [CAL9047360.1]
  MABAN_08.2124 [CAL9038947.1]
  MABAN_08.2566 (fragment) [CAL9039357.1]
  MABAN_09.713 [CAL9040943.1]
  MABAN_10.1360 [CAL9058559.1]
  MABAN_06.3389 [CAL9056649.1]
  MABAN_02.841 [CAL9066150.1]
  MABAN_10.1672 [CAL9058839.1]
  MABAN_09.842 [CAL9041066.1]
  MABAN_04.2622 [CAL9052077.1]
  MABAN_05.935 [CAL9044215.1]
  MABAN_04.302 [CAL9049933.1]
  MABAN_06.3223 (fragment) [CAL9056498.1]
  MABAN_05.2539 [CAL9045701.1]
  MABAN_06.3226 (fragment) [CAL9056501.1]
  MABAN_07.2489 [CAL9062540.1]
  MABAN_06.2360 [CAL9055703.1]
  MABAN_08.1892 (fragment) [CAL9038729.1]
  MABAN_06.1482 [CAL9054901.1]
  MABAN_07.2168 [CAL9062244.1]
  MABAN_03.1279 [CAL9047580.1]
GH9
  MABAN_05.998 [CAL9044275.1]
  MABAN_11.359 [CAL9068096.1]
  MABAN_09.2260 [CAL9042368.1]
  MABAN_04.231 (fragment) [CAL9049863.1]
  MABAN_08.2654 [CAL9039435.1]
  MABAN_05.763 [CAL9044051.1]
  MABAN_06.2404 [CAL9055742.1]
  MABAN_06.1800 (fragment) [CAL9055191.1]
  MABAN_07.232 [CAL9060486.1]
  MABAN_02.770 [CAL9066085.1]
  MABAN_02.812 [CAL9066125.1]
  MABAN_11.529 [CAL9068254.1]
  MABAN_04.1359 [CAL9050909.1]
  MABAN_03.1643 [CAL9047919.1]
  MABAN_01.359 (fragment) [CAL9063408.1]
  MABAN_06.1799 [CAL9055190.1]
  MABAN_11.363 [CAL9068100.1]
  MABAN_04.76 [CAL9049717.1]
  MABAN_09.1823 [CAL9041972.1]
  MABAN_04.2811 [CAL9052250.1]
  MABAN_02.580 [CAL9065915.1]
  MABAN_06.3250 [CAL9056524.1]
  MABAN_06.1017 [CAL9054473.1]
  MABAN_11.361 [CAL9068098.1]
  MABAN_05.605 [CAL9043908.1]
  MABAN_01.405 [CAL9063449.1]
  MABAN_08.2367 [CAL9039175.1]
  MABAN_08.1204 [CAL9038106.1]
  MABAN_11.362 [CAL9068099.1]
  MABAN_06.947 [CAL9054411.1]
  MABAN_03.3129 [CAL9049259.1]
  MABAN_06.3594 [CAL9056837.1]
GH9+CBM49
  MABAN_02.621 [CAL9065951.1]
  MABAN_04.883 [CAL9050472.1]
GH13
  MABAN_07.3080 (fragment) [CAL9063081.1]
  MABAN_07.3084 [CAL9063085.1]
  MABAN_03.782 [CAL9047117.1]
  MABAN_03.792 [CAL9047127.1]
  MABAN_07.3089 (fragment) [CAL9063090.1]
  MABAN_06.1866 (fragment) [CAL9055252.1]
  MABAN_04.2332 [CAL9051810.1]
  MABAN_04.2336 [CAL9051811.1]
  MABAN_06.1851 (fragment) [CAL9055240.1]
  MABAN_03.793 [CAL9047129.1]
  MABAN_04.420 (fragment) [CAL9050039.1]
  MABAN_03.781 [CAL9047116.1]
  MABAN_03.784 (fragment) [CAL9047119.1]
  MABAN_07.2151 [CAL9062227.1]
  MABAN_03.794 [CAL9047128.1]
  MABAN_05.821 (fragment) [CAL9044106.1]
  MABAN_05.1061 (fragment) [CAL9044337.1]
  MABAN_04.499 (fragment) [CAL9050108.1]
  MABAN_03.787 (fragment) [CAL9047122.1]
  MABAN_03.786 [CAL9047121.1]
  MABAN_10.3060 [CAL9060115.1]
  MABAN_05.1925 (fragment) [CAL9045130.1]
GH14
  MABAN_07.1154 [CAL9061322.1]
  MABAN_05.816 [CAL9044101.1]
  MABAN_04.1975 [CAL9051480.1]
  MABAN_08.1544 [CAL9038422.1]
  MABAN_01.1151 [CAL9064129.1]
  MABAN_02.1637 [CAL9066888.1]
  MABAN_03.3045 [CAL9049183.1]
  MABAN_10.986 [CAL9058212.1]
  MABAN_02.699 [CAL9066022.1]
  MABAN_03.956 [CAL9047281.1]
  MABAN_05.1018 [CAL9044295.1]
  MABAN_06.2724 [CAL9056034.1]
  MABAN_06.777 [CAL9054255.1]
GH16
  MABAN_03.2936 [CAL9049082.1]
  MABAN_02.1208 (fragment) [CAL9066496.1]
  MABAN_05.2485 [CAL9045651.1]
  MABAN_09.2562 [CAL9042639.1]
  MABAN_08.2785 [CAL9039551.1]
  MABAN_10.3170 [CAL9060214.1]
  MABAN_07.289 [CAL9060541.1]
  MABAN_02.2427 (fragment) [CAL9067614.1]
  MABAN_01.267 [CAL9063323.1]
  MABAN_09.1427 [CAL9041602.1]
  MABAN_03.524 [CAL9046870.1]
  MABAN_04.2430 [CAL9051896.1]
  MABAN_08.3558 [CAL9040263.1]
  MABAN_07.1142 [CAL9061311.1]
  MABAN_04.243 [CAL9049874.1]
  MABAN_06.3435 [CAL9056691.1]
  MABAN_06.1338 (fragment) [CAL9054773.1]
  MABAN_04.3371 [CAL9052764.1]
  MABAN_05.2082 [CAL9045271.1]
  MABAN_10.2368 [CAL9059480.1]
  MABAN_08.2158 [CAL9038980.1]
  MABAN_01.436 [CAL9063480.1]
  MABAN_09.1177 [CAL9041375.1]
  MABAN_04.1258 [CAL9050816.1]
  MABAN_08.1314 [CAL9038208.1]
  MABAN_09.2213 [CAL9042325.1]
  MABAN_01.1947 [CAL9064866.1]
  MABAN_11.762 [CAL9068475.1]
  MABAN_04.3599 [CAL9052975.1]
  MABAN_11.192 [CAL9067939.1]
  MABAN_03.1108 [CAL9047422.1]
  MABAN_02.2426 (fragment) [CAL9067613.1]
  MABAN_05.1637 [CAL9044872.1]
  MABAN_05.2214 [CAL9045399.1]
  MABAN_03.1509 [CAL9047790.1]
  MABAN_08.2403 [CAL9039208.1]
  MABAN_07.1672 [CAL9061797.1]
  MABAN_05.349 [CAL9043677.1]
  MABAN_08.2020 [CAL9038851.1]
  MABAN_10.2369 [CAL9059481.1]
  MABAN_08.3217 [CAL9039947.1]
  MABAN_01.116 [CAL9063201.1]
  MABAN_09.2053 [CAL9042186.1]
  MABAN_06.2141 [CAL9055503.1]
  MABAN_10.1799 [CAL9058953.1]
  MABAN_09.1629 [CAL9041790.1]
  MABAN_03.190 (fragment) [CAL9046563.1]
  MABAN_11.1639 [CAL9069285.1]
  MABAN_01.845 [CAL9063857.1]
  MABAN_03.522 [CAL9046869.1]
  MABAN_08.488 [CAL9037448.1]
  MABAN_03.189 (fragment) [CAL9046562.1]
  MABAN_09.3042 (fragment) [CAL9043079.1]
  MABAN_07.1296 [CAL9061450.1]
  MABAN_08.1565 [CAL9038442.1]
  MABAN_03.321 [CAL9046687.1]
  MABAN_09.3232 [CAL9043253.1]
GH17
  MABAN_06.72 [CAL9053617.1]
  MABAN_10.275 [CAL9057547.1]
  MABAN_05.818 [CAL9044104.1]
  MABAN_11.96 [CAL9067847.1]
  MABAN_08.2351 [CAL9039160.1]
  MABAN_04.504 [CAL9050113.1]
  MABAN_11.2105 (fragment) [CAL9069712.1]
  MABAN_10.2 [CAL9057309.1]
  MABAN_09.89 [CAL9040370.1]
  MABAN_06.1546 [CAL9054960.1]
  MABAN_07.1380 [CAL9061529.1]
  MABAN_05.606 [CAL9043909.1]
  MABAN_10.1552 [CAL9058730.1]
  MABAN_08.2312 (fragment) [CAL9039126.1]
  MABAN_08.2352 [CAL9039161.1]
  MABAN_03.3016 (fragment) [CAL9049154.1]
  MABAN_08.2353 [CAL9039162.1]
  MABAN_10.2192 [CAL9059315.1]
  MABAN_04.337 [CAL9049965.1]
  MABAN_03.872 [CAL9047203.1]
  MABAN_04.3411 [CAL9052800.1]
  MABAN_01.628 [CAL9063656.1]
  MABAN_01.1479 [CAL9064431.1]
  MABAN_03.3357 [CAL9049467.1]
  MABAN_10.1397 [CAL9058593.1]
  MABAN_05.1142 [CAL9044416.1]
  MABAN_11.2474 [CAL9070055.1]
  MABAN_07.2991 [CAL9063004.1]
GH17+CBM43
  MABAN_08.2592 (fragment) [CAL9039380.1]
  MABAN_07.685 [CAL9060888.1]
  MABAN_02.2423 [CAL9067610.1]
  MABAN_02.1616 [CAL9066870.1]
  MABAN_09.1658 [CAL9041818.1]
  MABAN_02.1717 [CAL9066960.1]
  MABAN_06.3304 [CAL9056568.1]
  MABAN_04.281 [CAL9049912.1]
  MABAN_11.1393 [CAL9069059.1]
  MABAN_07.870 [CAL9061060.1]
  MABAN_09.2512 [CAL9042592.1]
  MABAN_06.688 [CAL9054179.1]
  MABAN_03.2972 [CAL9049114.1]
  MABAN_06.3524 [CAL9056773.1]
  MABAN_05.2791 [CAL9045934.1]
  MABAN_04.3636 [CAL9053011.1]
  MABAN_07.707 [CAL9060908.1]
  MABAN_08.2365 [CAL9039173.1]
  MABAN_08.2037 [CAL9038866.1]
  MABAN_08.854 (fragment) [CAL9037782.1]
  MABAN_02.1504 [CAL9066771.1]
  MABAN_04.972 [CAL9050552.1]
  MABAN_04.1005 [CAL9050582.1]
  MABAN_08.442 [CAL9037408.1]
  MABAN_03.1561 (fragment) [CAL9047841.1]
  MABAN_10.1266 [CAL9058471.1]
  MABAN_09.2795 [CAL9042851.1]
  MABAN_03.3080 [CAL9049218.1]
  MABAN_02.267 [CAL9065626.1]
  MABAN_10.1451 (fragment) [CAL9058641.1]
  MABAN_04.4185 [CAL9053517.1]
  MABAN_03.598 [CAL9046938.1]
  MABAN_02.2002 [CAL9067220.1]
  MABAN_11.909 [CAL9068614.1]
  MABAN_03.2867 [CAL9049020.1]
  MABAN_11.2285 [CAL9069883.1]
  MABAN_10.482 [CAL9057736.1]
GH18
  MABAN_07.2632 [CAL9062671.1]
  MABAN_01.2127 [CAL9065030.1]
  MABAN_06.3365 [CAL9056626.1]
  MABAN_08.1934 [CAL9038769.1]
  MABAN_08.2930 [CAL9039679.1]
  MABAN_08.3421 [CAL9040136.1]
  MABAN_09.375 (fragment) [CAL9040637.1]
  MABAN_08.424 (fragment) [CAL9037392.1]
  MABAN_08.3420 (fragment) [CAL9040135.1]
  MABAN_07.1719 [CAL9061839.1]
  MABAN_08.2932 [CAL9039681.1]
  MABAN_01.2125 [CAL9065029.1]
  MABAN_06.1396 [CAL9054824.1]
  MABAN_08.3418 (fragment) [CAL9040133.1]
  MABAN_09.2775 [CAL9042833.1]
  MABAN_08.3419 [CAL9040134.1]
  MABAN_09.376 [CAL9040638.1]
  MABAN_03.2552 [CAL9048737.1]
  MABAN_08.3424 [CAL9040139.1]
  MABAN_03.3556 [CAL9049638.1]
  MABAN_08.3425 [CAL9040140.1]
  MABAN_08.3423 (fragment) [CAL9040138.1]
GH19
  MABAN_07.2359 [CAL9062419.1]
  MABAN_05.2185 [CAL9045370.1]
  MABAN_08.2464 [CAL9039265.1]
  MABAN_09.1711 [CAL9041870.1]
  MABAN_03.705 [CAL9047041.1]
  MABAN_03.1622 (fragment) [CAL9047898.1]
  MABAN_03.3009 [CAL9049147.1]
  MABAN_06.4044 [CAL9057246.1]
  MABAN_03.1621 (fragment) [CAL9047897.1]
  MABAN_06.2457 (fragment) [CAL9055790.1]
GH20
  MABAN_02.1021 [CAL9066323.1]
  MABAN_06.173 [CAL9053706.1]
  MABAN_05.3149 [CAL9046268.1]
GH27
  MABAN_08.1358 (fragment) [CAL9038249.1]
  MABAN_04.3830 [CAL9053192.1]
  MABAN_08.1356 (fragment) [CAL9038248.1]
  MABAN_06.2539 (fragment) [CAL9055862.1]
  MABAN_08.2681 (fragment) [CAL9039461.1]
  MABAN_08.1352 [CAL9038245.1]
  MABAN_06.1816 [CAL9055206.1]
  MABAN_08.1351 (fragment) [CAL9038244.1]
  MABAN_05.2621 (fragment) [CAL9045779.1]
  MABAN_08.1348 (fragment) [CAL9038241.1]
  MABAN_06.3141 [CAL9056423.1]
  MABAN_08.1350 (fragment) [CAL9038243.1]
  MABAN_02.1292 [CAL9066573.1]
  MABAN_04.2295 [CAL9051776.1]
GH28
  MABAN_09.1699 [CAL9041858.1]
  MABAN_04.304 (fragment) [CAL9049935.1]
  MABAN_08.2141 [CAL9038963.1]
  MABAN_07.2761 (fragment) [CAL9062790.1]
  MABAN_02.427 [CAL9065772.1]
  MABAN_05.414 [CAL9043741.1]
  MABAN_10.2891 [CAL9059962.1]
  MABAN_11.888 [CAL9068594.1]
  MABAN_05.2510 [CAL9045676.1]
  MABAN_02.1659 (fragment) [CAL9066909.1]
  MABAN_02.93 (fragment) [CAL9065471.1]
  MABAN_06.171 [CAL9053704.1]
  MABAN_06.1656 [CAL9055061.1]
  MABAN_08.595 [CAL9037545.1]
  MABAN_07.2760 (fragment) [CAL9062789.1]
  MABAN_10.2204 [CAL9059327.1]
  MABAN_02.92 (fragment) [CAL9065470.1]
  MABAN_03.1175 [CAL9047483.1]
  MABAN_02.84 (fragment) [CAL9065462.1]
  MABAN_04.2737 [CAL9052184.1]
  MABAN_02.83 (fragment) [CAL9065461.1]
  MABAN_04.3285 [CAL9052683.1]
  MABAN_03.914 [CAL9047243.1]
  MABAN_03.1088 [CAL9047402.1]
  MABAN_01.1386 [CAL9064345.1]
  MABAN_06.2053 [CAL9055424.1]
  MABAN_02.88 (fragment) [CAL9065466.1]
  MABAN_11.1528 [CAL9069180.1]
  MABAN_09.2980 [CAL9043021.1]
  MABAN_02.82 (fragment) [CAL9065460.1]
  MABAN_09.2430 [CAL9042525.1]
  MABAN_09.1881 [CAL9042027.1]
  MABAN_10.946 [CAL9058175.1]
  MABAN_11.286 [CAL9068030.1]
  MABAN_03.2465 (fragment) [CAL9048656.1]
  MABAN_01.1727 [CAL9064660.1]
  MABAN_03.3055 [CAL9049193.1]
  MABAN_02.98 (fragment) [CAL9065476.1]
  MABAN_01.1865 [CAL9064790.1]
  MABAN_11.285 [CAL9068029.1]
  MABAN_02.86 (fragment) [CAL9065464.1]
  MABAN_04.1383 [CAL9050931.1]
  MABAN_11.1281 [CAL9068956.1]
  MABAN_06.2560 [CAL9055880.1]
  MABAN_04.879 [CAL9050468.1]
  MABAN_01.2162 [CAL9065058.1]
  MABAN_08.2330 [CAL9039142.1]
  MABAN_10.616 [CAL9057863.1]
  MABAN_07.1854 [CAL9061957.1]
  MABAN_02.90 (fragment) [CAL9065468.1]
  MABAN_11.475 [CAL9068205.1]
  MABAN_03.1723 [CAL9047987.1]
  MABAN_05.911 [CAL9044192.1]
  MABAN_02.85 [CAL9065463.1]
  MABAN_08.2484 [CAL9039280.1]
  MABAN_02.87 (fragment) [CAL9065465.1]
  MABAN_09.263 (fragment) [CAL9040534.1]
  MABAN_01.692 (fragment) [CAL9063716.1]
  MABAN_10.2892 [CAL9059963.1]
  MABAN_05.8 [CAL9043360.1]
  MABAN_02.100 (fragment) [CAL9065477.1]
  MABAN_04.654 [CAL9050256.1]
  MABAN_09.262 [CAL9040533.1]
  MABAN_02.1042 [CAL9066343.1]
  MABAN_11.1652 [CAL9069297.1]
  MABAN_02.96 (fragment) [CAL9065474.1]
  MABAN_02.94 (fragment) [CAL9065472.1]
  MABAN_07.202 [CAL9060458.1]
  MABAN_08.832 [CAL9037763.1]
  MABAN_08.598 [CAL9037548.1]
  MABAN_04.582 [CAL9050189.1]
  MABAN_04.1617 [CAL9051148.1]
  MABAN_10.2893 [CAL9059964.1]
  MABAN_02.101 (fragment) [CAL9065478.1]
  MABAN_02.89 (fragment) [CAL9065467.1]
  MABAN_11.1252 [CAL9068930.1]
  MABAN_04.3025 (fragment) [CAL9052448.1]
  MABAN_10.624 [CAL9057871.1]
  MABAN_02.97 (fragment) [CAL9065475.1]
  MABAN_02.91 (fragment) [CAL9065469.1]
GH29
  MABAN_03.1653 [CAL9047928.1]
GH29+CBMnc
  MABAN_11.2057 [CAL9069667.1]
GH31
  MABAN_11.1210 [CAL9068891.1]
  MABAN_11.2424 [CAL9070012.1]
  MABAN_11.617 [CAL9068336.1]
  MABAN_09.1789 [CAL9041940.1]
  MABAN_03.2633 [CAL9048809.1]
  MABAN_01.1720 [CAL9064653.1]
  MABAN_01.1520 [CAL9064469.1]
GH32
  MABAN_04.3826 [CAL9053188.1]
  MABAN_01.565 [CAL9063602.1]
  MABAN_10.1564 [CAL9058741.1]
  MABAN_06.1539 [CAL9054953.1]
  MABAN_06.1511 [CAL9054928.1]
  MABAN_11.2032 [CAL9069645.1]
  MABAN_06.1538 [CAL9054952.1]
  MABAN_05.2269 [CAL9045448.1]
GH33
  MABAN_07.1870 [CAL9061972.1]
  MABAN_07.2564 (fragment) [CAL9062610.1]
GH35
  MABAN_04.1420 [CAL9050964.1]
  MABAN_04.3021 [CAL9052444.1]
  MABAN_04.680 [CAL9050280.1]
  MABAN_04.3443 [CAL9052831.1]
  MABAN_06.2109 [CAL9055473.1]
  MABAN_04.539 [CAL9050148.1]
  MABAN_04.1726 [CAL9051248.1]
  MABAN_09.2340 [CAL9042444.1]
  MABAN_01.892 [CAL9063899.1]
  MABAN_02.2441 [CAL9067628.1]
  MABAN_05.970 [CAL9044247.1]
  MABAN_06.3977 [CAL9057186.1]
  MABAN_02.2382 [CAL9067570.1]
  MABAN_11.2491 (fragment) [CAL9070068.1]
  MABAN_01.2067 [CAL9064975.1]
  MABAN_04.2896 [CAL9052330.1]
  MABAN_02.2410 (fragment) [CAL9067597.1]
  MABAN_02.1908 [CAL9067133.1]
GH35+GH35+GH35+GH35
  MABAN_07.938 (fragment) [CAL9061124.1]
GH36
  MABAN_04.2759 (fragment) [CAL9052205.1]
  MABAN_11.1259 [CAL9068937.1]
  MABAN_06.1087 [CAL9054540.1]
  MABAN_07.201 [CAL9060457.1]
  MABAN_04.3026 [CAL9052449.1]
  MABAN_04.174 [CAL9049810.1]
  MABAN_06.3904 [CAL9057118.1]
GH37
  MABAN_04.3325 [CAL9052721.1]
GH38
  MABAN_07.237 [CAL9060491.1]
  MABAN_08.49 [CAL9037049.1]
  MABAN_05.1693 [CAL9044924.1]
  MABAN_09.112 [CAL9040391.1]
GH43
  MABAN_01.1674 [CAL9064612.1]
GH47
  MABAN_10.1387 [CAL9058583.1]
  MABAN_06.1679 [CAL9055079.1]
  MABAN_02.691 [CAL9066014.1]
  MABAN_10.321 (fragment) [CAL9057589.1]
  MABAN_04.2916 [CAL9052349.1]
  MABAN_04.1324 [CAL9050877.1]
GH51
  MABAN_08.2518 [CAL9039313.1]
  MABAN_05.3068 [CAL9046192.1]
GH63
  MABAN_06.1437 [CAL9054859.1]
GH77
  MABAN_02.2469 (fragment) [CAL9067650.1]
GH79
  MABAN_07.2038 [CAL9062123.1]
  MABAN_04.4107 [CAL9053442.1]
  MABAN_04.60 (fragment) [CAL9049701.1]
  MABAN_03.3336 [CAL9049446.1]
  MABAN_05.159 [CAL9043501.1]
  MABAN_03.2245 [CAL9048456.1]
GH81
  MABAN_03.692 [CAL9047028.1]
GH85
  MABAN_06.3637 [CAL9056876.1]
  MABAN_06.3636 [CAL9056875.1]
GH89
  MABAN_03.930 [CAL9047258.1]
  MABAN_01.2500 (fragment) [CAL9065352.1]
GH95
  MABAN_10.1120 [CAL9058339.1]
  MABAN_10.1119 [CAL9058338.1]
GH100
  MABAN_08.604 [CAL9037552.1]
  MABAN_03.2176 [CAL9048391.1]
  MABAN_07.2614 [CAL9062657.1]
  MABAN_06.1973 [CAL9055348.1]
  MABAN_03.2195 [CAL9048407.1]
  MABAN_02.423 [CAL9065768.1]
  MABAN_06.2873 [CAL9056173.1]
  MABAN_05.1896 [CAL9045105.1]
  MABAN_09.887 [CAL9041108.1]
  MABAN_08.2329 [CAL9039141.1]
  MABAN_11.1502 [CAL9069154.1]
  MABAN_05.2907 [CAL9046039.1]
GH116
  MABAN_06.3221 [CAL9056496.1]
  MABAN_06.2079 (fragment) [CAL9055449.1]
  MABAN_04.3855 [CAL9053215.1]
  MABAN_06.2077 (fragment) [CAL9055448.1]
  MABAN_09.840 [CAL9041064.1]
  MABAN_06.2086 [CAL9055454.1]
  MABAN_04.3504 [CAL9052889.1]
GH123
  MABAN_11.1134 [CAL9068818.1]
GH146
  MABAN_10.392 [CAL9057654.1]
  MABAN_07.220 [CAL9060475.1]
  MABAN_09.2116 [CAL9042238.1]
  MABAN_09.2977 [CAL9043018.1]
GH152
  MABAN_04.3354 (fragment) [CAL9052748.1]
  MABAN_02.1850 [CAL9067083.1]
  MABAN_01.1014 [CAL9064008.1]
  MABAN_08.2800 [CAL9039564.1]
  MABAN_08.2426 [CAL9039228.1]
  MABAN_07.1751 (fragment) [CAL9061866.1]
  MABAN_01.1268 (fragment) [CAL9064238.1]
  MABAN_07.2027 [CAL9062114.1]
  MABAN_05.1131 [CAL9044405.1]
  MABAN_02.1360 (fragment) [CAL9066636.1]
  MABAN_03.1328 [CAL9047625.1]
  MABAN_05.2166 [CAL9045351.1]
  MABAN_05.1694 [CAL9044925.1]
  MABAN_02.105 [CAL9065482.1]
  MABAN_06.3504 [CAL9056753.1]
  MABAN_11.101 [CAL9067852.1]
  MABAN_04.2374 [CAL9051845.1]
  MABAN_04.3402 [CAL9052792.1]
  MABAN_09.3175 [CAL9043202.1]
  MABAN_04.2373 (fragment) [CAL9051844.1]
  MABAN_03.801 [CAL9047136.1]
  MABAN_02.1107 [CAL9066406.1]
  MABAN_09.2342 [CAL9042446.1]
  MABAN_09.2835 [CAL9042890.1]
  MABAN_06.3503 [CAL9056752.1]
  MABAN_07.1749 [CAL9061864.1]
  MABAN_08.3400 [CAL9040115.1]
  MABAN_05.1146 [CAL9044420.1]
  MABAN_11.2254 [CAL9069853.1]
  MABAN_01.348 [CAL9063397.1]
  MABAN_10.344 [CAL9057610.1]
  MABAN_05.1132 [CAL9044406.1]
  MABAN_04.4036 [CAL9053379.1]
  MABAN_09.366 [CAL9040629.1]
  MABAN_09.1595 [CAL9041757.1]
GH188
  MABAN_07.804 [CAL9060996.1]
GHnc
  MABAN_03.2814 [CAL9048973.1]
GHnc+GT64
  MABAN_10.936 [CAL9058165.1]
GT1
  MABAN_04.1707 (fragment) [CAL9051230.1]
  MABAN_03.3361 [CAL9049469.1]
  MABAN_03.1743 [CAL9048005.1]
  MABAN_02.1688 [CAL9066933.1]
  MABAN_02.1824 [CAL9067058.1]
  MABAN_09.1516 [CAL9041687.1]
  MABAN_09.749 [CAL9040978.1]
  MABAN_06.3019 [CAL9056307.1]
  MABAN_08.2460 [CAL9039261.1]
  MABAN_05.1317 [CAL9044575.1]
  MABAN_08.1734 [CAL9038586.1]
  MABAN_03.2791 [CAL9048950.1]
  MABAN_02.872 (fragment) [CAL9066180.1]
  MABAN_10.2066 [CAL9059197.1]
  MABAN_03.1125 [CAL9047437.1]
  MABAN_11.1545 [CAL9069195.1]
  MABAN_02.1823 [CAL9067057.1]
  MABAN_03.725 [CAL9047060.1]
  MABAN_10.2756 (fragment) [CAL9059836.1]
  MABAN_05.1080 [CAL9044356.1]
  MABAN_07.467 [CAL9060699.1]
  MABAN_10.2868 [CAL9059941.1]
  MABAN_07.368 (fragment) [CAL9060609.1]
  MABAN_02.764 [CAL9066079.1]
  MABAN_10.1933 [CAL9059076.1]
  MABAN_03.1797 [CAL9048052.1]
  MABAN_05.625 [CAL9043928.1]
  MABAN_10.376 (fragment) [CAL9057639.1]
  MABAN_04.2424 [CAL9051891.1]
  MABAN_11.232 [CAL9067978.1]
  MABAN_03.501 [CAL9046850.1]
  MABAN_02.1810 (fragment) [CAL9067046.1]
  MABAN_10.1411 [CAL9058604.1]
  MABAN_04.3860 [CAL9053220.1]
  MABAN_06.538 [CAL9054040.1]
  MABAN_09.1207 [CAL9041403.1]
  MABAN_02.1821 [CAL9067055.1]
  MABAN_05.501 [CAL9043816.1]
  MABAN_06.725 [CAL9054211.1]
  MABAN_03.1580 [CAL9047860.1]
  MABAN_11.1273 [CAL9068950.1]
  MABAN_08.1306 [CAL9038200.1]
  MABAN_07.2866 [CAL9062885.1]
  MABAN_07.1812 [CAL9061919.1]
  MABAN_11.849 [CAL9068556.1]
  MABAN_05.1615 (fragment) [CAL9044850.1]
  MABAN_05.2247 [CAL9045429.1]
  MABAN_03.722 [CAL9047057.1]
  MABAN_07.1679 [CAL9061802.1]
  MABAN_04.1705 [CAL9051228.1]
  MABAN_07.2670 [CAL9062707.1]
  MABAN_01.775 [CAL9063795.1]
  MABAN_10.2765 [CAL9059844.1]
  MABAN_11.480 (fragment) [CAL9068209.1]
  MABAN_05.1339 [CAL9044596.1]
  MABAN_10.710 [CAL9057952.1]
  MABAN_04.1500 [CAL9051042.1]
  MABAN_04.4123 [CAL9053456.1]
  MABAN_06.723 [CAL9054209.1]
  MABAN_02.1687 [CAL9066932.1]
  MABAN_05.541 (fragment) [CAL9043852.1]
  MABAN_06.3050 [CAL9056334.1]
  MABAN_06.1747 [CAL9055143.1]
  MABAN_01.47 [CAL9063140.1]
  MABAN_06.1653 [CAL9055058.1]
  MABAN_10.2878 [CAL9059951.1]
  MABAN_05.1308 [CAL9044566.1]
  MABAN_04.3640 (fragment) [CAL9053015.1]
  MABAN_07.2874 [CAL9062893.1]
  MABAN_06.724 [CAL9054210.1]
  MABAN_04.2834 [CAL9052273.1]
  MABAN_03.1898 [CAL9048139.1]
  MABAN_03.3511 (fragment) [CAL9049599.1]
  MABAN_11.233 [CAL9067979.1]
  MABAN_08.1876 [CAL9038715.1]
  MABAN_10.222 [CAL9057512.1]
  MABAN_07.358 [CAL9060601.1]
  MABAN_01.776 [CAL9063796.1]
  MABAN_10.2388 [CAL9059499.1]
  MABAN_04.2835 (fragment) [CAL9052274.1]
  MABAN_03.333 [CAL9046696.1]
  MABAN_04.1968 [CAL9051474.1]
  MABAN_04.1085 (fragment) [CAL9050656.1]
  MABAN_03.2787 [CAL9048947.1]
  MABAN_07.1917 [CAL9062014.1]
  MABAN_07.2778 [CAL9062806.1]
  MABAN_01.1493 [CAL9064444.1]
  MABAN_11.2203 [CAL9069805.1]
  MABAN_05.1322 (fragment) [CAL9044580.1]
  MABAN_06.3049 [CAL9056333.1]
  MABAN_05.1321 (fragment) [CAL9044579.1]
  MABAN_05.1319 [CAL9044577.1]
  MABAN_04.4178 [CAL9053511.1]
  MABAN_04.1501 [CAL9051043.1]
  MABAN_02.1822 [CAL9067056.1]
  MABAN_09.434 [CAL9040691.1]
  MABAN_10.2877 [CAL9059950.1]
GT1+GT1
  MABAN_04.2836 [CAL9052275.1]
  MABAN_01.774 (fragment) [CAL9063794.1]
  MABAN_10.2107 (fragment) [CAL9059234.1]
GT2
  MABAN_06.3099 [CAL9056383.1]
  MABAN_07.2228 [CAL9062296.1]
  MABAN_09.2915 [CAL9042961.1]
  MABAN_09.576 (fragment) [CAL9040822.1]
  MABAN_05.1594 [CAL9044830.1]
  MABAN_08.512 [CAL9037468.1]
  MABAN_08.777 [CAL9037714.1]
  MABAN_05.1121 [CAL9044395.1]
  MABAN_06.59 [CAL9053605.1]
  MABAN_09.2125 (fragment) [CAL9042247.1]
  MABAN_07.2064 [CAL9062147.1]
  MABAN_07.2394 [CAL9062452.1]
  MABAN_11.2192 [CAL9069794.1]
  MABAN_10.876 [CAL9058112.1]
  MABAN_06.3540 [CAL9056788.1]
  MABAN_07.2267 (fragment) [CAL9062333.1]
  MABAN_11.870 [CAL9068576.1]
  MABAN_04.444 [CAL9050060.1]
  MABAN_03.1512 [CAL9047793.1]
  MABAN_04.1371 [CAL9050920.1]
  MABAN_03.170 [CAL9046547.1]
  MABAN_04.228 [CAL9049860.1]
  MABAN_10.1086 [CAL9058306.1]
  MABAN_09.1993 [CAL9042132.1]
  MABAN_04.617 [CAL9050221.1]
  MABAN_05.195 [CAL9043534.1]
  MABAN_06.454 [CAL9053965.1]
  MABAN_10.1887 [CAL9059032.1]
  MABAN_05.613 [CAL9043916.1]
  MABAN_01.1726 [CAL9064659.1]
  MABAN_02.2276 [CAL9067473.1]
  MABAN_07.224 [CAL9060479.1]
  MABAN_10.440 [CAL9057699.1]
  MABAN_09.898 [CAL9041119.1]
  MABAN_04.3130 [CAL9052546.1]
  MABAN_09.3023 [CAL9043060.1]
  MABAN_03.3109 [CAL9049241.1]
  MABAN_06.1559 [CAL9054973.1]
  MABAN_10.2651 [CAL9059743.1]
  MABAN_07.2218 [CAL9062287.1]
  MABAN_05.1937 [CAL9045141.1]
  MABAN_01.1949 [CAL9064868.1]
  MABAN_07.80 [CAL9060350.1]
  MABAN_09.2082 [CAL9042209.1]
  MABAN_03.2721 [CAL9048886.1]
  MABAN_02.803 [CAL9066116.1]
  MABAN_04.4066 [CAL9053407.1]
  MABAN_02.1751 [CAL9066992.1]
  MABAN_03.1467 [CAL9047750.1]
  MABAN_09.1277 [CAL9041469.1]
  MABAN_10.1532 [CAL9058713.1]
  MABAN_04.2384 [CAL9051855.1]
  MABAN_08.3404 [CAL9040119.1]
  MABAN_06.3358 [CAL9056619.1]
  MABAN_06.957 [CAL9054421.1]
  MABAN_06.368 [CAL9053888.1]
  MABAN_02.2208 [CAL9067409.1]
GT2+GT2+GT2
  MABAN_08.511 [CAL9037467.1]
GT4
  MABAN_09.377 (fragment) [CAL9040639.1]
  MABAN_10.995 [CAL9058220.1]
  MABAN_05.715 [CAL9044006.1]
  MABAN_06.1307 [CAL9054746.1]
  MABAN_03.177 [CAL9046552.1]
  MABAN_04.888 [CAL9050476.1]
  MABAN_10.1874 [CAL9059020.1]
  MABAN_08.1596 [CAL9038469.1]
  MABAN_06.1282 [CAL9054726.1]
  MABAN_07.2269 [CAL9062335.1]
  MABAN_10.1346 [CAL9058547.1]
  MABAN_10.1832 (fragment) [CAL9058983.1]
  MABAN_06.1987 [CAL9055362.1]
  MABAN_09.2451 [CAL9042542.1]
  MABAN_04.1807 [CAL9051320.1]
  MABAN_02.2204 [CAL9067405.1]
  MABAN_06.1311 [CAL9054749.1]
  MABAN_04.1625 [CAL9051155.1]
  MABAN_08.2355 [CAL9039164.1]
  MABAN_07.1560 [CAL9061693.1]
  MABAN_03.890 (fragment) [CAL9047221.1]
  MABAN_09.2237 [CAL9042347.1]
  MABAN_02.2449 [CAL9067633.1]
  MABAN_10.456 (fragment) [CAL9057713.1]
  MABAN_04.630 [CAL9050233.1]
  MABAN_06.3768 [CAL9056996.1]
  MABAN_05.348 [CAL9043676.1]
  MABAN_03.1596 [CAL9047874.1]
  MABAN_10.992 [CAL9058218.1]
  MABAN_10.1833 (fragment) [CAL9058982.1]
  MABAN_06.1091 [CAL9054544.1]
  MABAN_11.1024 [CAL9068716.1]
GT5
  MABAN_01.408 [CAL9063452.1]
  MABAN_01.1874 (fragment) [CAL9064798.1]
  MABAN_09.2270 [CAL9042377.1]
  MABAN_01.1069 (fragment) [CAL9064057.1]
  MABAN_06.2745 [CAL9056054.1]
  MABAN_04.2732 [CAL9052179.1]
  MABAN_03.1853 [CAL9048101.1]
  MABAN_04.1048 [CAL9050623.1]
  MABAN_03.313 [CAL9046679.1]
  MABAN_08.2536 (fragment) [CAL9039329.1]
  MABAN_08.2892 [CAL9039645.1]
  MABAN_01.1872 [CAL9064797.1]
GT8
  MABAN_11.1454 [CAL9069116.1]
  MABAN_10.3034 [CAL9060090.1]
  MABAN_04.1512 (fragment) [CAL9051053.1]
  MABAN_07.2640 [CAL9062678.1]
  MABAN_09.3226 [CAL9043247.1]
  MABAN_06.231 [CAL9053760.1]
  MABAN_08.1933 (fragment) [CAL9038768.1]
  MABAN_05.1344 (fragment) [CAL9044600.1]
  MABAN_02.1583 [CAL9066839.1]
  MABAN_03.1984 [CAL9048219.1]
  MABAN_10.1729 [CAL9058888.1]
  MABAN_08.1021 (fragment) [CAL9037935.1]
  MABAN_08.2912 [CAL9039662.1]
  MABAN_04.2157 [CAL9051654.1]
  MABAN_04.3462 (fragment) [CAL9052848.1]
  MABAN_10.544 [CAL9057796.1]
  MABAN_11.518 [CAL9068243.1]
  MABAN_11.1897 [CAL9069518.1]
  MABAN_04.1514 (fragment) [CAL9051055.1]
  MABAN_09.2627 [CAL9042700.1]
  MABAN_06.3851 [CAL9057071.1]
  MABAN_08.575 [CAL9037526.1]
  MABAN_11.1924 (fragment) [CAL9069544.1]
  MABAN_06.1204 [CAL9054651.1]
  MABAN_05.160 [CAL9043502.1]
  MABAN_02.2503 (fragment) [CAL9067680.1]
  MABAN_09.718 [CAL9040948.1]
  MABAN_01.599 [CAL9063631.1]
  MABAN_08.3078 [CAL9039813.1]
  MABAN_07.344 [CAL9060590.1]
  MABAN_11.2348 [CAL9069942.1]
  MABAN_03.2786 (fragment) [CAL9048946.1]
  MABAN_06.3361 [CAL9056622.1]
  MABAN_04.2760 [CAL9052206.1]
  MABAN_04.4201 [CAL9053533.1]
  MABAN_07.2054 [CAL9062137.1]
  MABAN_08.1094 [CAL9038002.1]
  MABAN_10.596 [CAL9057844.1]
  MABAN_05.766 [CAL9044054.1]
  MABAN_04.172 [CAL9049808.1]
  MABAN_06.322 (fragment) [CAL9053847.1]
  MABAN_11.709 [CAL9068424.1]
  MABAN_06.1398 [CAL9054826.1]
  MABAN_04.1516 (fragment) [CAL9051057.1]
  MABAN_05.2382 [CAL9045557.1]
  MABAN_07.58 [CAL9060333.1]
  MABAN_11.433 [CAL9068167.1]
  MABAN_04.4106 [CAL9053441.1]
  MABAN_11.2371 [CAL9069963.1]
  MABAN_03.161 (fragment) [CAL9046540.1]
  MABAN_07.2100 [CAL9062180.1]
  MABAN_03.403 [CAL9046761.1]
  MABAN_08.3389 [CAL9040104.1]
  MABAN_04.1775 [CAL9051289.1]
  MABAN_03.2830 [CAL9048986.1]
  MABAN_05.75 [CAL9043424.1]
  MABAN_11.1788 [CAL9069419.1]
  MABAN_06.3047 [CAL9056331.1]
  MABAN_07.2014 [CAL9062101.1]
  MABAN_03.1836 (fragment) [CAL9048086.1]
  MABAN_04.3153 [CAL9052561.1]
  MABAN_08.1066 [CAL9037975.1]
  MABAN_05.2134 [CAL9045321.1]
  MABAN_04.2277 [CAL9051759.1]
  MABAN_08.1022 [CAL9037936.1]
  MABAN_10.3014 [CAL9060074.1]
  MABAN_11.2133 [CAL9069739.1]
  MABAN_05.1569 [CAL9044807.1]
  MABAN_08.2946 (fragment) [CAL9039694.1]
  MABAN_08.916 [CAL9037838.1]
  MABAN_02.139 [CAL9065512.1]
  MABAN_06.2093 [CAL9055460.1]
  MABAN_07.683 [CAL9060886.1]
  MABAN_09.2854 [CAL9042906.1]

Together, these records describe Musa banksii (part 1 of 2).